Pathway: Pentose phosphate pathway - Nocardioides daphniae
KEGG pathway ndp00030
Organism: Nocardioides daphniae (Prokaryotes > Bacteria > Actinomycetota > Nocardioides)
The steps and any description are KEGG's general ones. This genome's genes are matched to them by orthology.
Class: Metabolism > Carbohydrate metabolism

The pentose phosphate pathway is a process of glucose turnover that produces NADPH as reducing equivalents and pentoses as essential parts of nucleotides. There are two different phases in the pathway. One is irreversible oxidative phase in which glucose-6P is converted to ribulose-5P by oxidative decarboxylation, and NADPH is generated. The other is reversible non-oxidative phase in which phosphorylated sugars are interconverted to generate xylulose-5P, ribulose-5P, and ribose-5P. Phosphoribosyl pyrophosphate (PRPP) formed from ribose-5P is an activated compound used in the biosynthesis of histidine and purine/pyrimidine nucleotides. This pathway map also shows the Entner-Doudoroff pathway where 6-P-gluconate is dehydrated and then cleaved into pyruvate and glyceraldehyde-3P.

## Pentose phosphate pathway (Pentose phosphate cycle) (module M00004, partly present)
1) beta-D-Glucose 6-phosphate => D-Glucono-1,5-lactone 6-phosphate. Reaction R02736 or R10907. No gene is listed for this step.
2) D-Glucono-1,5-lactone 6-phosphate => 6-Phospho-D-gluconate. D-Glucono-1,5-lactone 6-phosphate + H2O <=> 6-Phospho-D-gluconate (R02035, EC 3.1.1.31). Catalysed by 6-phosphogluconolactonase: pgl (E2C04_08675).
3) 6-Phospho-D-gluconate => D-Ribulose 5-phosphate. 6-Phospho-D-gluconate + NADP+ <=> D-Ribulose 5-phosphate + CO2 + NADPH + H+ (R01528, EC 1.1.1.44). Catalysed by 6-phosphogluconate dehydrogenase: gnd (E2C04_00015). Alternatively: 6-Phospho-D-gluconate + NAD+ <=> D-Ribulose 5-phosphate + CO2 + NADH + H+ (R10221, EC 1.1.1.343). Catalysed by 6-phosphogluconate dehydrogenase: gnd.
4) D-Ribulose 5-phosphate <=> D-Xylulose 5-phosphate. Reaction R01529. No gene is listed for this step.
5) From the product of step 3: D-Ribulose 5-phosphate <=> D-Ribose 5-phosphate. D-Ribose 5-phosphate <=> D-Ribulose 5-phosphate (R01056, EC 5.3.1.6). Catalysed by ribose 5-phosphate isomerase B: E2C04_05430.
6) D-Ribose 5-phosphate + D-Xylulose 5-phosphate <=> Sedoheptulose 7-phosphate + D-Glyceraldehyde 3-phosphate. Reaction R01641. No gene is listed for this step.
7) Sedoheptulose 7-phosphate + D-Glyceraldehyde 3-phosphate <=> D-Erythrose 4-phosphate + D-Fructose 6-phosphate (R08575, EC 2.2.1.2). Catalysed by transaldolase: tal (E2C04_08695).
8) D-Erythrose 4-phosphate + D-Xylulose 5-phosphate <=> D-Fructose 6-phosphate + D-Glyceraldehyde 3-phosphate. Reaction R01067. No gene is listed for this step.
9) D-Fructose 6-phosphate <=> alpha-D-Glucose 6-phosphate. alpha-D-Glucose 6-phosphate <=> D-Fructose 6-phosphate (R13199, EC 5.3.1.9). Catalysed by glucose-6-phosphate isomerase: E2C04_08690.
10) alpha-D-Glucose 6-phosphate <=> beta-D-Glucose 6-phosphate (R02739, EC 5.3.1.9). Catalysed by glucose-6-phosphate isomerase: E2C04_08690.

## Further reactions
  D-Fructose 1,6-bisphosphate <=> D-Glyceraldehyde 3-phosphate. D-Fructose 1,6-bisphosphate <=> Glycerone phosphate + D-Glyceraldehyde 3-phosphate (R01068, EC 4.1.2.13). Catalysed by fructose-bisphosphate aldolase, class II: fbaA (E2C04_02110).
  D-Ribose 5-phosphate <=> 5-Phospho-alpha-D-ribose 1-diphosphate. ATP + D-Ribose 5-phosphate <=> AMP + 5-Phospho-alpha-D-ribose 1-diphosphate (R01049, EC 2.7.6.1). Catalysed by ribose-phosphate pyrophosphokinase: E2C04_03820.
  alpha-D-Glucose 6-phosphate <=> beta-D-Fructose 6-phosphate (R02740, EC 5.3.1.9). Catalysed by glucose-6-phosphate isomerase: E2C04_08690.
  D-Gluconic acid => 6-Phospho-D-gluconate. ATP + D-Gluconic acid <=> ADP + 6-Phospho-D-gluconate (R01737, EC 2.7.1.12). Catalysed by gluconokinase: E2C04_14285.

## Modules complete in this genome
  PRPP biosynthesis, ribose-5P => PRPP (M00005)
